Membrane Lipid Metabolism in Sphingobacterium psychroaquaticum DSM 22418
Subsystem of EMBL GEMs Sphingobacterium psychroaquaticum DSM 22418, a genome-scale metabolic model of Sphingobacterium psychroaquaticum DSM 22418. It holds 44 reactions and 21 genes.
The model file names no subsystems; reactions are grouped by the subsystem or pathway that their identifiers have in BiGG, VMH, KEGG or MetaCyc, so a group may be only a fragment of its pathway.

1. Acetyl-CoA C-acyltransferase (decanoyl-CoA) (r), EC 2.3.1.9
   3-Oxododecanoyl-CoA + CoA → Acetyl-CoA + Decanoyl-CoA (n-C10:0CoA)  (cytosol)
   Genes: WP_085473939.1 or WP_085474024.1

2. Acetyl-CoA C-acetyltransferase, EC 2.3.1.9
   2 Acetyl-CoA ⇌ Acetoacetyl-CoA + CoA  (cytosol)
   Genes: WP_085473874.1 or WP_085473939.1 or WP_085474024.1

3. 3-hydroxyacyl-CoA dehydrogenase (acetoacetyl-CoA), EC 1.1.1.35
   Acetoacetyl-CoA + H+ + NADH ⇌ (S)-3-Hydroxybutanoyl-CoA + NAD+  (cytosol)
   Genes: WP_085472603.1

4. 3-hydroxyacyl-CoA dehydratase (3-hydroxybutanoyl-CoA), EC 4.2.1.55
   (S)-3-Hydroxybutanoyl-CoA ⇌ Crotonoyl-CoA + H2O  (cytosol)
   Genes: WP_085473422.1 or WP_085474113.1

5. Acyl-CoA dehydrogenase (butanoyl-CoA), EC 1.3.99.3
   Butanoyl-CoA + FAD ⇌ Crotonoyl-CoA + FADH2  (cytosol)
   Genes: WP_085473761.1 or WP_085473949.1 or WP_085474357.1

6. Acetyl-CoA C-acyltransferase (butanoyl-CoA) (r), EC 2.3.1.9
   Acetyl-CoA + Butanoyl-CoA ⇌ 3-Oxohexanoyl-CoA + CoA  (cytosol)
   Genes: WP_085473939.1 or WP_085474024.1

7. 3-hydroxyacyl-CoA dehydrogenase (3-oxohexanoyl-CoA), EC 1.1.1.35
   3-Oxohexanoyl-CoA + H+ + NADH ⇌ (S)-3-Hydroxyhexanoyl-CoA + NAD+  (cytosol)
   Genes: WP_085472603.1 or WP_085474201.1

8. 3-hydroxyacyl-CoA dehydratase (3-hydroxyhexanoyl-CoA), EC 4.2.1.74
   (S)-3-Hydroxyhexanoyl-CoA ⇌ H2O + Trans-Hex-2-enoyl-CoA  (cytosol)
   Genes: WP_085473422.1 or WP_085474113.1

9. Acyl-CoA dehydrogenase (hexanoyl-CoA), EC 1.3.99.3
   FAD + Hexanoyl-CoA (n-C6:0CoA) ⇌ FADH2 + Trans-Hex-2-enoyl-CoA  (cytosol)
   Genes: WP_085473761.1 or WP_085473949.1 or WP_085474357.1

10. Acetyl-CoA C-acyltransferase (hexanoyl-CoA) (r), EC 2.3.1.9
   Acetyl-CoA + Hexanoyl-CoA (n-C6:0CoA) ⇌ 3-Oxooctanoyl-CoA + CoA  (cytosol)
   Genes: WP_085473939.1 or WP_085474024.1

11. 3-hydroxyacyl-CoA dehydrogenase (3-oxooctanoyl-CoA), EC 1.1.1.35
   3-Oxooctanoyl-CoA + H+ + NADH ⇌ (S)-3-Hydroxyoctanoyl-CoA + NAD+  (cytosol)
   Genes: WP_085472603.1 or WP_085474201.1

12. 3-hydroxyacyl-CoA dehydratase (3-hydroxyoctanoyl-CoA), EC 4.2.1.74
   (S)-3-Hydroxyoctanoyl-CoA ⇌ H2O + Trans-Oct-2-enoyl-CoA  (cytosol)
   Genes: WP_085473422.1 or WP_085474113.1

13. Acyl-CoA dehydrogenase (octanoyl-CoA), EC 1.3.99.3
   FAD + Octanoyl-CoA (n-C8:0CoA) ⇌ FADH2 + Trans-Oct-2-enoyl-CoA  (cytosol)
   Genes: WP_085473761.1 or WP_085474357.1

14. Acetyl-CoA C-acyltransferase (octanoyl-CoA) (r), EC 2.3.1.9
   Acetyl-CoA + Octanoyl-CoA (n-C8:0CoA) ⇌ 3-Oxodecanoyl-CoA + CoA  (cytosol)
   Genes: WP_085473939.1 or WP_085474024.1

15. 3-hydroxyacyl-CoA dehydrogenase (3-oxodecanoyl-CoA), EC 1.1.1.35
   3-Oxodecanoyl-CoA + H+ + NADH ⇌ (S)-3-Hydroxydecanoyl-CoA + NAD+  (cytosol)
   Genes: WP_085472603.1 or WP_085474201.1

16. 3-hydroxyacyl-CoA dehydratase (3-hydroxydecanoyl-CoA), EC 4.2.1.74
   (S)-3-Hydroxydecanoyl-CoA ⇌ Trans-Dec-2-enoyl-CoA + H2O  (cytosol)
   Genes: WP_085473422.1 or WP_085474113.1

17. Acyl-CoA dehydrogenase (decanoyl-CoA), EC 1.3.99.3
   Decanoyl-CoA (n-C10:0CoA) + FAD ⇌ Trans-Dec-2-enoyl-CoA + FADH2  (cytosol)
   Genes: WP_085473761.1 or WP_085474357.1

18. Acetyl-CoA C-acyltransferase (dodecanoyl-CoA) (r), EC 2.3.1.9
   Acetyl-CoA + Dodecanoyl-CoA (n-C12:0CoA) ⇌ 3-Oxotetradecanoyl-CoA + CoA  (cytosol)
   Genes: WP_085473939.1 or WP_085474024.1

19. 3-hydroxyacyl-CoA dehydrogenase (3-oxotetradecanoyl-CoA), EC 1.1.1.35
   3-Oxotetradecanoyl-CoA + H+ + NADH ⇌ (S)-3-Hydroxytetradecanoyl-CoA + NAD+  (cytosol)
   Genes: WP_085472603.1 or WP_085474201.1

20. 3-hydroxyacyl-CoA dehydratase (3-hydroxytetradecanoyl-CoA), EC 4.2.1.74
   (S)-3-Hydroxytetradecanoyl-CoA ⇌ H2O + Trans-Tetradec-2-enoyl-CoA  (cytosol)
   Genes: WP_085473422.1 or WP_085474113.1

21. Acyl-CoA dehydrogenase (tetradecanoyl-CoA), EC 1.3.99.3
   FAD + Tetradecanoyl-CoA (n-C14:0CoA) ⇌ FADH2 + Trans-Tetradec-2-enoyl-CoA  (cytosol)
   Genes: WP_085473761.1 or WP_085474357.1

22. 3-cis-2-trans-enoyl-CoA isomerase, EC 5.3.3.8
   Tetradecenoyl-CoA (n-C14:1CoA) ⇌ Trans-Tetradec-2-enoyl-CoA  (cytosol)
   Genes: WP_085473422.1 or WP_085474113.1

23. Acetyl-CoA C-acyltransferase (tetradecanoyl-CoA) (r), EC 2.3.1.9
   Acetyl-CoA + Tetradecanoyl-CoA (n-C14:0CoA) ⇌ 3-Oxohexadecanoyl-CoA + CoA  (cytosol)
   Genes: WP_085473939.1 or WP_085474024.1

24. 3-hydroxyacyl-CoA dehydrogenase (3-oxohexadecanoyl-CoA), EC 1.1.1.35
   3-Oxohexadecanoyl-CoA + H+ + NADH ⇌ (S)-3-Hydroxyhexadecanoyl-CoA + NAD+  (cytosol)
   Genes: WP_085472603.1 or WP_085474201.1

25. 3-hydroxyacyl-CoA dehydratase (3-hydroxyhexadecanoyl-CoA), EC 4.2.1.74
   (S)-3-Hydroxyhexadecanoyl-CoA ⇌ H2O + Trans-Hexadec-2-enoyl-CoA  (cytosol)
   Genes: WP_085473422.1 or WP_085474113.1

26. Acyl-CoA dehydrogenase (hexadecanoyl-CoA), EC 1.3.99.3
   FAD + Palmitoyl-CoA (n-C16:0CoA) ⇌ FADH2 + Trans-Hexadec-2-enoyl-CoA  (cytosol)
   Genes: WP_085473761.1 or WP_085474357.1

27. 3-cis-2-trans-enoyl-CoA isomerase, EC 5.3.3.8
   Hexadecenoyl-CoA (n-C16:1CoA) ⇌ Trans-Hexadec-2-enoyl-CoA  (cytosol)
   Genes: WP_085473422.1 or WP_085474113.1

28. Acetyl-CoA acyltransferase (hexadecanoyl-CoA), (r)
   3-Oxooctadecanoyl-CoA + CoA ⇌ Acetyl-CoA + Palmitoyl-CoA (n-C16:0CoA)  (cytosol)
   Genes: WP_085473939.1

29. Acetyl-CoA carboxylase, EC 6.4.1.2
   Acetyl-CoA + ATP + Bicarbonate → ADP + H+ + Malonyl-CoA + Phosphate  (cytosol)
   Genes: WP_085471835.1 and WP_085472272.1 and WP_085472273.1 and WP_085473134.1

30. Malonyl-CoA-ACP transacylase, EC 2.3.1.86
   Acyl carrier protein + Malonyl-CoA ⇌ CoA + Malonyl-[acyl-carrier protein]  (cytosol)

31. Fatty acid biosynthesis (n-C12:0)
   Acetoacetyl-ACP + 14 H+ + 4 Malonyl-[acyl-carrier protein] + 10 NADPH → 4 Acyl carrier protein + 4 CO2 + Dodecanoyl-ACP (n-C12:0ACP) + 5 H2O + 10 NADP+  (cytosol)

32. Acetyl-CoA ACP transacylase, EC 2.3.1.86
   Acyl carrier protein + Acetyl-CoA ⇌ Acetyl-ACP + CoA  (cytosol)
   Genes: WP_085472159.1 or WP_085472271.1 or WP_085472385.1 or WP_085474530.1 or (WP_085472507.1 and WP_085474530.1)

33. Beta-ketoacyl-ACP synthase, EC 2.3.1.86
   Acetyl-ACP + H+ + Malonyl-[acyl-carrier protein] → Acyl carrier protein + Acetoacetyl-ACP + CO2  (cytosol)
   Genes: WP_085472271.1 or WP_085472385.1 or (WP_085472159.1 and WP_085472385.1)

34. Fatty acid biosynthesis (n-C14:1)
   Acetoacetyl-ACP + 16 H+ + 5 Malonyl-[acyl-carrier protein] + 11 NADPH → 5 Acyl carrier protein + 5 CO2 + 6 H2O + 11 NADP+ + Cis-tetradec-7-enoyl-[acyl-carrier protein] (n-C14:1)  (cytosol)

35. 3-hydroxy-myristoyl-ACP synthesis
   Dodecanoyl-ACP (n-C12:0ACP) + 2 H+ + Malonyl-[acyl-carrier protein] + NADPH → (R)-3-Hydroxytetradecanoyl-[acyl-carrier protein] + Acyl carrier protein + CO2 + NADP+  (cytosol)
   Genes: (WP_085471451.1 and WP_085472385.1) or (WP_085471451.1 and WP_085472159.1 and WP_085472385.1) or (WP_085472159.1 and WP_085472385.1 and WP_085473772.1)

36. Beta-ketoacyl-ACP synthase (2), EC 2.3.1.180
   Acetyl-CoA + H+ + Malonyl-[acyl-carrier protein] → Acetoacetyl-ACP + CO2 + CoA  (cytosol)
   Genes: WP_085472271.1 or WP_085472385.1 or WP_085474530.1 or (WP_085472159.1 and WP_085472385.1)

37. Malonyl-ACP decarboxylase, EC 4.1.1.87
   H+ + Malonyl-[acyl-carrier protein] → Acetyl-ACP + CO2  (cytosol)
   Genes: WP_085472271.1 or WP_085472385.1

38. Acyl-CoA dehydrogenase (dodecanoyl-CoA), EC 1.3.99.3
   Dodecanoyl-CoA (n-C12:0CoA) + FAD → Trans-Dodec-2-enoyl-CoA + FADH2  (cytosol)
   Genes: WP_085473761.1 or WP_085474357.1

39. 3-hydroxyacyl-CoA dehydratase (3-hydroxydodecanoyl-CoA), EC 4.2.1.74
   (S)-3-Hydroxydodecanoyl-CoA ⇌ Trans-Dodec-2-enoyl-CoA + H2O  (cytosol)
   Genes: WP_085473422.1 or WP_085474113.1

40. Acyl-CoA dehydrogenase (octadecanoyl-CoA)
   FAD + Stearoyl-CoA (n-C18:0CoA) ⇌ FADH2 + Trans-Octadec-2-enoyl-CoA  (cytosol)
   Genes: WP_085473761.1 or WP_085474357.1

41. 3-cis-2-trans-enoyl-CoA isomerase, EC 5.3.3.8
   Octadecenoyl-CoA (n-C18:1CoA) ⇌ Trans-Octadec-2-enoyl-CoA  (cytosol)
   Genes: WP_085473422.1 or WP_085474113.1

42. 3-hydroxyacyl-CoA dehydratase (3-hydroxyoctadecanoyl-CoA), EC 4.2.1.134
   (S)-3-Hydroxyoctadecanoyl-CoA ⇌ H2O + Trans-Octadec-2-enoyl-CoA  (cytosol)
   Genes: WP_085473422.1 or WP_085474113.1

43. 3-hydroxyacyl-CoA dehydrogenase (3-oxododecanoyl-CoA), EC 1.1.1.35
   3-Oxododecanoyl-CoA + H+ + NADH ⇌ (S)-3-Hydroxydodecanoyl-CoA + NAD+  (cytosol)
   Genes: WP_085472603.1 or WP_085474201.1

44. 3-hydroxyacyl-CoA dehydrogenase (3-oxooctadecanoyl-CoA), peroxisomal, EC 1.1.1.35
   3-Oxooctadecanoyl-CoA + H+ + NADH ⇌ (S)-3-Hydroxyoctadecanoyl-CoA + NAD+  (cytosol)
   Genes: WP_085472603.1

Genes: WP_085473874.1, WP_085473939.1, WP_085474024.1, WP_085471835.1, WP_085472272.1, WP_085472273.1, WP_085473134.1, WP_085473761.1, WP_085473949.1, WP_085474357.1, WP_085472159.1, WP_085472271.1, WP_085472385.1, WP_085474530.1, WP_085472507.1, WP_085473422.1, WP_085474113.1, WP_085472603.1, WP_085474201.1, WP_085471451.1, WP_085473772.1